Target: Gins1
Organism: Rattus norvegicus (translated from human by orthology)
Evidence: text mining, prediction, high-throughput screens or automatic expansion of pathway diagrams; not curated as such by hand
Identifier: A6KHH3

Text-mined or predicted regulation:
1. Transcription factors without a cited paper, each regulates transcription of Gins1: A0A8I5ZMQ8, A6IHU9, Esr1, Ets1, Fos, Foxa1, Hnf4a, Spi1, Tfap2c [PAZAR, DoRothEA confidence D]; Myc [RegNetwork, TRED, DoRothEA confidence D]